Organism: Aspergillus tamarii. Proteins placed by automatic annotation (unreviewed entries).

Other members. Genes: BDV40DRAFT_262820 (A0A5N6UXP8)

Pathway: ergosterol biosynthesis (steroid metabolism) in Aspergillus tamarii.
